Organism: Streptantibioticus cattleyicolor NRRL 8057 DSM 46488, genome GCF_000237305.1 (Actinomycetota); 2 of 37 orthologous groups of one pathway present.

- MltE, Lytic murein transglycosylase or regulatory protein (may contain LysM/invasin domain), includes type III secretion system proteins IagB/IpgF/YsaH (COG0741): SCAT_RS04280 (WP_231904911.1, 229 aa), SCAT_RS19695 (WP_014143213.1, 201 aa)
- YopM, Type III secretion system effector YopM, contains leucine-rich repeats (COG4886): SCAT_RS04245 (WP_014151348.1, 320 aa)
Not found in this genome: FlgN (COG3418), LcrH (COG6021), LcrQ (COG6030), SctA (COG6009), SctB (COG6010), SctD (COG6011), SctE (COG5613), SctF (COG6012), SctG (COG3126), SctI (COG6013), SctJ (COG4669), SctK (COG6014), SctL (COG1317), SctN (COG1157), SctO (COG6015), SctP (COG6016), SctQ (COG1886), SctR (COG4790), SctS (COG4794), SctT (COG4791), SctU (COG4792), SctV (COG4789), SctW (COG6017), SycN (COG6023), TyeA (COG6024), YlqH (COG2257), YopE (COG6025), YopH (COG5599), YopP (COG6026), YopR (COG6028), YopT (COG6029), YscB (COG6020), YscE (COG6019), YscG (COG6018), YscX (COG6022)

Pathway or system: Type III secretion system.
